Pathway: Nicotinate and nicotinamide metabolism - Scedosporium apiospermum
KEGG pathway sapo00760
Organism: Scedosporium apiospermum (Eukaryotes > Fungi > Ascomycetes > Sordariomycetes)
Projected from a reference pathway through KEGG orthologs, so not all of it need apply to this organism.
Class: Metabolism > Metabolism of cofactors and vitamins

NAD biosynthesis, aspartate => quinolinate => NAD (module M00115, partly present)
Step 1: L-Aspartate => Iminoaspartate. Reaction R00481 or R07410 or R07407. No gene is listed for this step.
Step 2: Iminoaspartate => Quinolinate. Reaction R04292. No gene is listed for this step.
Step 3: Quinolinate => Nicotinate D-ribonucleotide. Nicotinate D-ribonucleotide + Diphosphate + CO2 <=> Quinolinate + 5-Phospho-alpha-D-ribose 1-diphosphate (R03348, EC 2.4.2.19). Catalysed by nicotinate-nucleotide pyrophosphorylase (carboxylating): SAPIO_CDS10041.
Step 4: Nicotinate D-ribonucleotide <=> Deamino-NAD+. ATP + Nicotinate D-ribonucleotide <=> Diphosphate + Deamino-NAD+ (R03005, EC 2.7.7.1, 2.7.7.18). Catalysed by nicotinamide mononucleotide adenylyltransferase: SAPIO_CDS8174.
Step 5: Deamino-NAD+ => NAD+. ATP + Deamino-NAD+ + L-Glutamine + H2O <=> AMP + Diphosphate + NAD+ + L-Glutamate (R00257, EC 6.3.5.1). Catalysed by NAD+ synthase (glutamine-hydrolysing): SAPIO_CDS7409.

Further reactions
- Succinate semialdehyde => Succinate. Succinate semialdehyde + NAD+ + H2O <=> Succinate + NADH + H+ (R00713, EC 1.2.1.16). Catalysed by succinate-semialdehyde dehydrogenase / glutarate-semialdehyde dehydrogenase: SAPIO_CDS1432, SAPIO_CDS6297.
- Succinate semialdehyde => Succinate. Succinate semialdehyde + NADP+ + H2O <=> Succinate + NADPH + H+ (R00714, EC 1.2.1.16, 1.2.1.79). Catalysed by succinate-semialdehyde dehydrogenase / glutarate-semialdehyde dehydrogenase: SAPIO_CDS1432, SAPIO_CDS6297.
- Nicotinate D-ribonucleotide <=> Nicotinate. Nicotinate D-ribonucleotide + Diphosphate + ADP + Orthophosphate <=> Nicotinate + 5-Phospho-alpha-D-ribose 1-diphosphate + ATP + H2O + H+ (R01724, EC 6.3.4.21). Catalysed by nicotinate phosphoribosyltransferase: SAPIO_CDS5582.
- Nicotinate D-ribonucleotide => Nicotinate D-ribonucleoside. Nicotinate D-ribonucleotide + H2O <=> Nicotinate D-ribonucleoside + Orthophosphate (R03346, EC 3.1.3.-). Catalysed by IMP and pyridine-specific 5'-nucleotidase: SAPIO_CDS5219; pyrimidine and pyridine-specific 5'-nucleotidase: SAPIO_CDS7147.
- Nicotinate D-ribonucleoside => Nicotinate. Nicotinate D-ribonucleoside + H2O <=> Nicotinate + D-Ribose (R10046, EC 3.2.2.3). Catalysed by uridine nucleosidase: SAPIO_CDS0738.
- Deamino-NAD+ => Nicotinate D-ribonucleotide. Deamino-NAD+ + H2O <=> AMP + Nicotinate D-ribonucleotide (R03004, EC 3.6.1.22). Catalysed by NAD+ diphosphatase: SAPIO_CDS5670.
- NAD+ => Nicotinamide D-ribonucleotide. NAD+ + H2O <=> AMP + Nicotinamide D-ribonucleotide (R00103, EC 3.6.1.22). Catalysed by NAD+ diphosphatase: SAPIO_CDS5670.
- Nicotinamide D-ribonucleotide <=> NAD+. ATP + Nicotinamide D-ribonucleotide <=> Diphosphate + NAD+ (R00137, EC 2.7.7.1, 2.7.7.18). Catalysed by nicotinamide mononucleotide adenylyltransferase: SAPIO_CDS8174.
- NAD+ => NADP+. ATP + NAD+ <=> ADP + NADP+ (R00104, EC 2.7.1.23). Catalysed by NAD+ kinase: SAPIO_CDS10418, SAPIO_CDS3098.
- NAD+ <=> NADP+. NADPH + NAD+ + H+ <=> NADP+ + NADH + H+ (R13176, EC 7.1.1.1). Catalysed by proton-translocating NAD(P)+ transhydrogenase: SAPIO_CDS8351.
- Nicotinamide D-ribonucleotide => Nicotinamide-beta-riboside. Nicotinamide D-ribonucleotide + H2O <=> Nicotinamide-beta-riboside + Orthophosphate (R02323, EC 3.1.3.-). Catalysed by IMP and pyridine-specific 5'-nucleotidase: SAPIO_CDS5219; pyrimidine and pyridine-specific 5'-nucleotidase: SAPIO_CDS7147.
- Nicotinamide-beta-riboside => Nicotinamide. Nicotinamide-beta-riboside + H2O <=> Nicotinamide + D-Ribose (R01273, EC 3.2.2.3). Catalysed by uridine nucleosidase: SAPIO_CDS0738.
